# Fatty acid degradation - Pseudomonas nanhaiensis
KEGG pathway pnn00071
Organism: Pseudomonas nanhaiensis (Prokaryotes > Bacteria > other Gammaproteobacteria > Halopseudomonas)
Genes are placed on KEGG's reference pathway by orthology. The organism may not use every step.
Only part of this genome's gene assignments is listed here.
Class: Metabolism > Lipid metabolism

[beta-Oxidation (module M00087, complete in this genome)]
Step 1: Palmitoyl-CoA => trans-Hexadec-2-enoyl-CoA. Palmitoyl-CoA + FAD <=> trans-Hexadec-2-enoyl-CoA + FADH2 (R01279, EC 1.3.8.7, 1.3.8.8, 1.3.99.-). Catalysed by acyl-CoA dehydrogenase: KEM63_05000, KEM63_05480, KEM63_08605; long-chain-acyl-CoA dehydrogenase: KEM63_08345; acyl-CoA dehydrogenase: KEM63_09825.
Step 2: trans-Hexadec-2-enoyl-CoA <=> (S)-3-Hydroxyhexadecanoyl-CoA. (S)-3-Hydroxyhexadecanoyl-CoA <=> trans-Hexadec-2-enoyl-CoA + H2O (R04738, EC 4.2.1.17). Catalysed by 3-hydroxyacyl-CoA dehydrogenase / enoyl-CoA hydratase / 3-hydroxybutyryl-CoA epimerase / enoyl-CoA isomerase: fadB (KEM63_09130).
Step 3: (S)-3-Hydroxyhexadecanoyl-CoA <=> 3-Oxopalmitoyl-CoA. (S)-3-Hydroxyhexadecanoyl-CoA + NAD+ <=> 3-Oxopalmitoyl-CoA + NADH + H+ (R04737, EC 1.1.1.35). Catalysed by 3-hydroxyacyl-CoA dehydrogenase / enoyl-CoA hydratase / 3-hydroxybutyryl-CoA epimerase / enoyl-CoA isomerase: fadB; 3-hydroxyacyl-CoA dehydrogenase: KEM63_16240.
Step 4: 3-Oxopalmitoyl-CoA <=> Tetradecanoyl-CoA + Acetyl-CoA. Tetradecanoyl-CoA + Acetyl-CoA <=> CoA + 3-Oxopalmitoyl-CoA (R03991, EC 2.3.1.16). Catalysed by acetyl-CoA acyltransferase: fadA (KEM63_09125).
Step 5: Tetradecanoyl-CoA => trans-Tetradec-2-enoyl-CoA. Tetradecanoyl-CoA + FAD <=> trans-Tetradec-2-enoyl-CoA + FADH2 (R03990, EC 1.3.8.7, 1.3.8.8, 1.3.99.-). Catalysed by acyl-CoA dehydrogenase: KEM63_05000, KEM63_05480, KEM63_08605; long-chain-acyl-CoA dehydrogenase: KEM63_08345; acyl-CoA dehydrogenase: KEM63_09825.
Step 6: trans-Tetradec-2-enoyl-CoA <=> (S)-3-Hydroxytetradecanoyl-CoA. (S)-3-Hydroxytetradecanoyl-CoA <=> trans-Tetradec-2-enoyl-CoA + H2O (R04740, EC 4.2.1.17). Catalysed by 3-hydroxyacyl-CoA dehydrogenase / enoyl-CoA hydratase / 3-hydroxybutyryl-CoA epimerase / enoyl-CoA isomerase: fadB.
Step 7: (S)-3-Hydroxytetradecanoyl-CoA <=> 3-Oxotetradecanoyl-CoA. (S)-3-Hydroxytetradecanoyl-CoA + NAD+ <=> 3-Oxotetradecanoyl-CoA + NADH (R04739, EC 1.1.1.35). Catalysed by 3-hydroxyacyl-CoA dehydrogenase / enoyl-CoA hydratase / 3-hydroxybutyryl-CoA epimerase / enoyl-CoA isomerase: fadB; 3-hydroxyacyl-CoA dehydrogenase: KEM63_16240.
Step 8: 3-Oxotetradecanoyl-CoA <=> Lauroyl-CoA + Acetyl-CoA. Lauroyl-CoA + Acetyl-CoA <=> CoA + 3-Oxotetradecanoyl-CoA (R03858, EC 2.3.1.16). Catalysed by acetyl-CoA acyltransferase: fadA.
Step 9: Lauroyl-CoA => 2-trans-Dodecenoyl-CoA. Lauroyl-CoA + FAD <=> 2-trans-Dodecenoyl-CoA + FADH2 (R03857, EC 1.3.8.7, 1.3.8.8, 1.3.99.-). Catalysed by acyl-CoA dehydrogenase: KEM63_05000, KEM63_05480, KEM63_08605; long-chain-acyl-CoA dehydrogenase: KEM63_08345; acyl-CoA dehydrogenase: KEM63_09825.
Step 10: 2-trans-Dodecenoyl-CoA <=> (S)-3-Hydroxydodecanoyl-CoA. (S)-3-Hydroxydodecanoyl-CoA <=> 2-trans-Dodecenoyl-CoA + H2O (R04170, EC 4.2.1.17). Catalysed by 3-hydroxyacyl-CoA dehydrogenase / enoyl-CoA hydratase / 3-hydroxybutyryl-CoA epimerase / enoyl-CoA isomerase: fadB.
Step 11: (S)-3-Hydroxydodecanoyl-CoA <=> 3-Oxododecanoyl-CoA. (S)-3-Hydroxydodecanoyl-CoA + NAD+ <=> 3-Oxododecanoyl-CoA + NADH + H+ (R04741, EC 1.1.1.35). Catalysed by 3-hydroxyacyl-CoA dehydrogenase / enoyl-CoA hydratase / 3-hydroxybutyryl-CoA epimerase / enoyl-CoA isomerase: fadB; 3-hydroxyacyl-CoA dehydrogenase: KEM63_16240.
Step 12: 3-Oxododecanoyl-CoA <=> Decanoyl-CoA + Acetyl-CoA. Decanoyl-CoA + Acetyl-CoA <=> CoA + 3-Oxododecanoyl-CoA (R04742, EC 2.3.1.16). Catalysed by acetyl-CoA acyltransferase: fadA.
Step 13: Decanoyl-CoA => trans-Dec-2-enoyl-CoA. Decanoyl-CoA + FAD <=> trans-Dec-2-enoyl-CoA + FADH2 (R04754, EC 1.3.8.7, 1.3.8.8, 1.3.99.-). Catalysed by acyl-CoA dehydrogenase: KEM63_05000, KEM63_05480, KEM63_08605; long-chain-acyl-CoA dehydrogenase: KEM63_08345; acyl-CoA dehydrogenase: KEM63_09825.
Step 14: trans-Dec-2-enoyl-CoA <=> (S)-Hydroxydecanoyl-CoA. (S)-Hydroxydecanoyl-CoA <=> trans-Dec-2-enoyl-CoA + H2O (R04744, EC 4.2.1.17). Catalysed by 3-hydroxyacyl-CoA dehydrogenase / enoyl-CoA hydratase / 3-hydroxybutyryl-CoA epimerase / enoyl-CoA isomerase: fadB.
Step 15: (S)-Hydroxydecanoyl-CoA <=> 3-Oxodecanoyl-CoA. (S)-Hydroxydecanoyl-CoA + NAD+ <=> 3-Oxodecanoyl-CoA + NADH + H+ (R04743, EC 1.1.1.35). Catalysed by 3-hydroxyacyl-CoA dehydrogenase: KEM63_16240.
Step 16: 3-Oxodecanoyl-CoA <=> Octanoyl-CoA + Acetyl-CoA. Octanoyl-CoA + Acetyl-CoA <=> CoA + 3-Oxodecanoyl-CoA (R03778, EC 2.3.1.16). Catalysed by acetyl-CoA acyltransferase: fadA.
Step 17: Octanoyl-CoA => trans-Oct-2-enoyl-CoA. Octanoyl-CoA + FAD <=> trans-Oct-2-enoyl-CoA + FADH2 (R03777, EC 1.3.8.7, 1.3.8.8, 1.3.99.-). Catalysed by acyl-CoA dehydrogenase: KEM63_05000, KEM63_05480, KEM63_08605; long-chain-acyl-CoA dehydrogenase: KEM63_08345; acyl-CoA dehydrogenase: KEM63_09825.
Step 18: trans-Oct-2-enoyl-CoA <=> (S)-3-Hydroxyoctanoyl-CoA. (S)-3-Hydroxyoctanoyl-CoA <=> trans-Oct-2-enoyl-CoA + H2O (R04746, EC 4.2.1.17). Catalysed by 3-hydroxyacyl-CoA dehydrogenase / enoyl-CoA hydratase / 3-hydroxybutyryl-CoA epimerase / enoyl-CoA isomerase: fadB.
Step 19: (S)-3-Hydroxyoctanoyl-CoA <=> 3-Oxooctanoyl-CoA. (S)-3-Hydroxyoctanoyl-CoA + NAD+ <=> 3-Oxooctanoyl-CoA + NADH + H+ (R04745, EC 1.1.1.35). Catalysed by 3-hydroxyacyl-CoA dehydrogenase / enoyl-CoA hydratase / 3-hydroxybutyryl-CoA epimerase / enoyl-CoA isomerase: fadB; 3-hydroxyacyl-CoA dehydrogenase: KEM63_16240.
Step 20: 3-Oxooctanoyl-CoA <=> Hexanoyl-CoA + Acetyl-CoA. Hexanoyl-CoA + Acetyl-CoA <=> CoA + 3-Oxooctanoyl-CoA (R04747, EC 2.3.1.16). Catalysed by acetyl-CoA acyltransferase: fadA.
Step 21: Hexanoyl-CoA => trans-Hex-2-enoyl-CoA. Hexanoyl-CoA + FAD <=> trans-Hex-2-enoyl-CoA + FADH2 (R04751, EC 1.3.8.7, 1.3.8.8, 1.3.99.-). Catalysed by acyl-CoA dehydrogenase: KEM63_05000, KEM63_05480, KEM63_08605; long-chain-acyl-CoA dehydrogenase: KEM63_08345; acyl-CoA dehydrogenase: KEM63_09825.
Step 22: trans-Hex-2-enoyl-CoA <=> (S)-Hydroxyhexanoyl-CoA. (S)-Hydroxyhexanoyl-CoA <=> trans-Hex-2-enoyl-CoA + H2O (R04749, EC 4.2.1.17). Catalysed by 3-hydroxyacyl-CoA dehydrogenase / enoyl-CoA hydratase / 3-hydroxybutyryl-CoA epimerase / enoyl-CoA isomerase: fadB.
Step 23: (S)-Hydroxyhexanoyl-CoA <=> 3-Oxohexanoyl-CoA. (S)-Hydroxyhexanoyl-CoA + NAD+ <=> 3-Oxohexanoyl-CoA + NADH + H+ (R04748, EC 1.1.1.35). Catalysed by 3-hydroxyacyl-CoA dehydrogenase / enoyl-CoA hydratase / 3-hydroxybutyryl-CoA epimerase / enoyl-CoA isomerase: fadB; 3-hydroxyacyl-CoA dehydrogenase: KEM63_16240.
Step 24: 3-Oxohexanoyl-CoA <=> Butanoyl-CoA + Acetyl-CoA. Acetyl-CoA + Butanoyl-CoA <=> CoA + 3-Oxohexanoyl-CoA (R01177, EC 2.3.1.16, 2.3.1.9). Catalysed by acetyl-CoA C-acetyltransferase: KEM63_02830, KEM63_05435, bktB (KEM63_08350), KEM63_14395; acetyl-CoA acyltransferase: fadA.
Step 25: Butanoyl-CoA => Crotonoyl-CoA. Butanoyl-CoA + FAD <=> FADH2 + Crotonoyl-CoA (R01175, EC 1.3.8.7, 1.3.99.-). Catalysed by acyl-CoA dehydrogenase: KEM63_05000, KEM63_05480, KEM63_08605; acyl-CoA dehydrogenase: KEM63_09825.
Step 26: Crotonoyl-CoA <=> (S)-3-Hydroxybutanoyl-CoA. (S)-3-Hydroxybutanoyl-CoA <=> Crotonoyl-CoA + H2O (R03026, EC 4.2.1.17). Catalysed by 3-hydroxyacyl-CoA dehydrogenase / enoyl-CoA hydratase / 3-hydroxybutyryl-CoA epimerase / enoyl-CoA isomerase: fadB.
Step 27: (S)-3-Hydroxybutanoyl-CoA <=> Acetoacetyl-CoA. (S)-3-Hydroxybutanoyl-CoA + NAD+ <=> Acetoacetyl-CoA + NADH + H+ (R01975, EC 1.1.1.35). Catalysed by 3-hydroxyacyl-CoA dehydrogenase / enoyl-CoA hydratase / 3-hydroxybutyryl-CoA epimerase / enoyl-CoA isomerase: fadB; 3-hydroxyacyl-CoA dehydrogenase: KEM63_16240.
Step 28: Acetoacetyl-CoA <=> Acetyl-CoA. 2 Acetyl-CoA <=> CoA + Acetoacetyl-CoA (R00238, EC 2.3.1.16, 2.3.1.9). Catalysed by acetyl-CoA C-acetyltransferase: KEM63_02830, KEM63_05435, bktB, KEM63_14395; acetyl-CoA acyltransferase: fadA.

[Further reactions]
  Hexadecanoic acid <=> Palmitoyl-CoA. ATP + Hexadecanoic acid + CoA <=> AMP + Palmitoyl-CoA + Diphosphate (R01280, EC 6.2.1.3). Catalysed by long-chain-fatty-acid---CoA ligase: KEM63_00810, KEM63_01625, KEM63_06970, KEM63_07380, fadD1 (KEM63_07385), KEM63_16230.
  (S)-3-Hydroxybutanoyl-CoA <=> (R)-3-Hydroxybutanoyl-CoA (R03276, EC 5.1.2.3). Catalysed by 3-hydroxyacyl-CoA dehydrogenase / enoyl-CoA hydratase / 3-hydroxybutyryl-CoA epimerase / enoyl-CoA isomerase: fadB.
  Glutaryl-CoA => Crotonoyl-CoA. Glutaryl-CoA + FAD <=> FADH2 + Crotonoyl-CoA + CO2 (R02487, EC 1.3.8.6). Catalysed by glutaryl-CoA dehydrogenase: KEM63_02015.
  cis,cis-3,6-Dodecadienoyl-CoA <=> trans,cis-Lauro-2,6-dienoyl-CoA (R04756, EC 5.3.3.8). Catalysed by 3-hydroxyacyl-CoA dehydrogenase / enoyl-CoA hydratase / 3-hydroxybutyryl-CoA epimerase / enoyl-CoA isomerase: fadB.
  Primary alcohol <=> Aldehyde. Primary alcohol + NAD+ <=> Aldehyde + NADH + H+ (R00623, EC 1.1.1.1). Catalysed by S-(hydroxymethyl)glutathione dehydrogenase / alcohol dehydrogenase: KEM63_04780.
  Aldehyde <=> Fatty acid. Aldehyde + NAD+ + H2O <=> Fatty acid + NADH + H+ (R00631, EC 1.2.1.3). Catalysed by aldehyde dehydrogenase (NAD+): KEM63_07855.
  Oxidized rubredoxin => Reduced rubredoxin. 2 Reduced rubredoxin + NAD+ + H+ <=> 2 Oxidized rubredoxin + NADH (R02000, EC 1.18.1.1). Catalysed by rubredoxin---NAD+ reductase: KEM63_16445.

[Modules complete in this genome]
  beta-Oxidation, acyl-CoA synthesis (M00086)
  beta-Oxidation (M00087)
